FMN biosynthesis in Neisseria dentiae

Class: Cofactor biosynthesis. Proteins placed by automatic annotation (unreviewed entries).

Sub-pathway: FMN from riboflavin (ATP route)
Step 1 of 1: riboflavin kinase (EC 2.7.1.26); FAD synthase (EC 2.7.7.2). Genes: BWD09_02930 (A0A1X3DEI2)
  riboflavin + ATP = FMN + ADP + H(+) [RHEA:14357]
  FMN + ATP + H(+) = FAD + diphosphate [RHEA:17237]
